A KEGG organism pathway
Organism: Corynebacterium suedekumii (Prokaryotes > Bacteria > Actinomycetota > Corynebacterium)
Genes are placed on KEGG's reference pathway by orthology. The organism may not use every step.
Only part of this genome's gene assignments is listed here.

## Reaction sequence 1
1. Chorismate => Anthranilate. Chorismate + Ammonia <=> Anthranilate + Pyruvate + H2O (R00985, EC 4.1.3.27). Catalysed by anthranilate synthase component I: QP029_03750; anthranilate synthase component II: QP029_03755. Alternatively: Chorismate + L-Glutamine <=> Anthranilate + Pyruvate + L-Glutamate (R00986, EC 4.1.3.27). Catalysed by anthranilate synthase component I: QP029_03750; anthranilate synthase component II: QP029_03755.
2. Anthranilate <=> N-(5-Phospho-D-ribosyl)anthranilate. N-(5-Phospho-D-ribosyl)anthranilate + Diphosphate <=> Anthranilate + 5-Phospho-alpha-D-ribose 1-diphosphate (R01073, EC 2.4.2.18). Catalysed by anthranilate phosphoribosyltransferase: trpD (QP029_03760).
3. N-(5-Phospho-D-ribosyl)anthranilate <=> 1-(2-Carboxyphenylamino)-1-deoxy-D-ribulose 5-phosphate (R03509, EC 5.3.1.24). Catalysed by indole-3-glycerol phosphate synthase / phosphoribosylanthranilate isomerase: trpCF (QP029_03765); phosphoribosyl isomerase A: priA (QP029_12840).
4. 1-(2-Carboxyphenylamino)-1-deoxy-D-ribulose 5-phosphate <=> Indoleglycerol phosphate. 1-(2-Carboxyphenylamino)-1-deoxy-D-ribulose 5-phosphate <=> Indoleglycerol phosphate + CO2 + H2O (R03508, EC 4.1.1.48). Catalysed by indole-3-glycerol phosphate synthase / phosphoribosylanthranilate isomerase: trpCF.
5. Indoleglycerol phosphate <=> L-Tryptophan. L-Serine + Indoleglycerol phosphate <=> L-Tryptophan + D-Glyceraldehyde 3-phosphate + H2O (R02722, EC 4.2.1.20). Catalysed by tryptophan synthase alpha chain: trpA (QP029_03775); tryptophan synthase beta chain: trpB (QP029_03770).

## Reaction sequence 2 (genes listed for only part of it)
1. Phosphoenolpyruvate + D-Erythrose 4-phosphate => 2-Dehydro-3-deoxy-D-arabino-heptonate 7-phosphate. Phosphoenolpyruvate + D-Erythrose 4-phosphate + H2O <=> 2-Dehydro-3-deoxy-D-arabino-heptonate 7-phosphate + Orthophosphate (R01826, EC 2.5.1.54). Catalysed by 3-deoxy-7-phosphoheptulonate synthase: QP029_08510, QP029_13170.
2. 2-Dehydro-3-deoxy-D-arabino-heptonate 7-phosphate => 3-Dehydroquinate. 2-Dehydro-3-deoxy-D-arabino-heptonate 7-phosphate <=> 3-Dehydroquinate + Orthophosphate (R03083, EC 4.2.3.4). Catalysed by 3-dehydroquinate synthase: aroB (QP029_11530).
3. 3-Dehydroquinate <=> 3-Dehydroshikimate. 3-Dehydroquinate <=> 3-Dehydroshikimate + H2O (R03084, EC 4.2.1.10). Catalysed by 3-dehydroquinate dehydratase II: aroQ (QP029_11525).
4. 3-Dehydroshikimate <=> Shikimate. Reaction R02413.
5. Shikimate => Shikimate 3-phosphate. Reaction R02412.
6. Shikimate 3-phosphate <=> 5-O-(1-Carboxyvinyl)-3-phosphoshikimate. Phosphoenolpyruvate + Shikimate 3-phosphate <=> Orthophosphate + 5-O-(1-Carboxyvinyl)-3-phosphoshikimate (R03460, EC 2.5.1.19). Catalysed by 3-phosphoshikimate 1-carboxyvinyltransferase: aroA (QP029_07135).
7. 5-O-(1-Carboxyvinyl)-3-phosphoshikimate => Chorismate. 5-O-(1-Carboxyvinyl)-3-phosphoshikimate <=> Chorismate + Orthophosphate (R01714, EC 4.2.3.5). Catalysed by chorismate synthase: aroC (QP029_11540).

## Reaction sequence 3
1. Chorismate <=> Prephenate (R01715, EC 5.4.99.5). Catalysed by chorismate mutase: QP029_07675.
2. Prephenate => Phenylpyruvate. Prephenate <=> Phenylpyruvate + H2O + CO2 (R01373, EC 4.2.1.51). Catalysed by prephenate dehydratase: pheA (QP029_03315).
3. Phenylpyruvate <=> L-Phenylalanine. L-Phenylalanine + 2-Oxoglutarate <=> Phenylpyruvate + L-Glutamate (R00694, EC 2.6.1.9). Catalysed by histidinol-phosphate aminotransferase: QP029_04765.

## Further reactions
* 3-(4-Hydroxyphenyl)pyruvate <=> L-Tyrosine. L-Tyrosine + 2-Oxoglutarate <=> 3-(4-Hydroxyphenyl)pyruvate + L-Glutamate (R00734, EC 2.6.1.9). Catalysed by histidinol-phosphate aminotransferase: QP029_04765.
* L-Arogenate => L-Phenylalanine. L-Arogenate <=> L-Phenylalanine + H2O + CO2 (R00691, EC 4.2.1.51). Catalysed by prephenate dehydratase: pheA.
* Indoleglycerol phosphate <=> Indole. Indoleglycerol phosphate <=> Indole + D-Glyceraldehyde 3-phosphate (R02340, EC 4.2.1.20). Catalysed by tryptophan synthase alpha chain: trpA; tryptophan synthase beta chain: trpB.
* Indole => L-Tryptophan. L-Serine + Indole <=> L-Tryptophan + H2O (R00674, EC 4.2.1.20). Catalysed by tryptophan synthase alpha chain: trpA; tryptophan synthase beta chain: trpB.

The pathway described above: Phenylalanine, tyrosine and tryptophan biosynthesis - Corynebacterium suedekumii
KEGG pathway csue00400
Class: Metabolism > Amino acid metabolism

## Modules complete in this genome
* Shikimate pathway, phosphoenolpyruvate + erythrose-4P => chorismate (M00022)
* Tryptophan biosynthesis, chorismate => tryptophan (M00023)
